Central Metabolism in Mycobacterium aurum
Subsystem of EMBL GEMs Mycobacterium aurum, a genome-scale metabolic model of Mycobacterium aurum. It holds 4 reactions and 9 genes.
The model file names no subsystems; reactions are grouped by the subsystem or pathway that their identifiers have in BiGG, VMH, KEGG or MetaCyc, so a group may be only a fragment of its pathway.

1. Gamma-hydroxybutyrate dehydrogenase (NADPH), EC 1.1.1.-, 1.1.1.
   H+ + NADPH + Succinic semialdehyde ⇌ Gamma-hydroxybutyrate + NADP+  (cytosol)
   Genes: WP_087028151.1

2. Isobutyryl-CoA mutase, EC 5.4.99.13
   Butanoyl-CoA ⇌ Isobutyryl-CoA  (cytosol)
   Genes: WP_087025474.1 and WP_087025478.1

3. Inositol 2-dehydrogenase, EC 1.1.1.18
   Myo-Inositol + NAD+ → H+ + NADH + 2-Inosose  (cytosol)
   Genes: WP_087024992.1 or WP_087025017.1

4. 3-oxoacid CoA-transferase (Succinyl-CoA: acetoacetate), EC 2.8.3.5
   Acetoacetate + Succinyl-CoA → Acetoacetyl-CoA + Succinate  (cytosol)
   Genes: WP_087028084.1 or WP_087031357.1 or (WP_087027675.1 and WP_087027678.1)

Genes: WP_087028151.1, WP_087025474.1, WP_087025478.1, WP_087024992.1, WP_087025017.1, WP_087028084.1, WP_087031357.1, WP_087027675.1, WP_087027678.1